Propanoate metabolism - Gymnodinialimonas sp. 57CJ19
KEGG pathway gyj00640
Organism: Gymnodinialimonas sp. 57CJ19 (Prokaryotes > Bacteria > Alphaproteobacteria > Gymnodinialimonas)
Derived from the reference map by orthology, which does not show that the pathway is active here.
Class: Metabolism > Carbohydrate metabolism

## Propanoyl-CoA metabolism, propanoyl-CoA => succinyl-CoA (module M00741, complete in this genome)
Step 1: Propanoyl-CoA => (S)-Methylmalonyl-CoA. ATP + Propanoyl-CoA + HCO3- <=> ADP + Orthophosphate + (S)-Methylmalonyl-CoA (R01859, EC 6.4.1.3). Catalysed by propionyl-CoA carboxylase alpha subunit: AADW23_17765; propionyl-CoA carboxylase beta subunit: AADW23_17795.
Step 2: (S)-Methylmalonyl-CoA <=> (R)-Methylmalonyl-CoA. (R)-Methylmalonyl-CoA <=> (S)-Methylmalonyl-CoA (R02765, EC 5.1.99.1). Catalysed by methylmalonyl-CoA/ethylmalonyl-CoA epimerase: AADW23_00620, mce (AADW23_09615).
Step 3: (R)-Methylmalonyl-CoA <=> Succinyl-CoA (R00833, EC 5.4.99.2). Catalysed by methylmalonyl-CoA mutase: scpA (AADW23_17750).

## Further reactions
- Propenoyl-CoA <=> 3-Hydroxypropionyl-CoA. 3-Hydroxypropionyl-CoA <=> Propenoyl-CoA + H2O (R03045, EC 4.2.1.17). Catalysed by 3-hydroxyacyl-CoA dehydrogenase / enoyl-CoA hydratase / 3-hydroxybutyryl-CoA epimerase: AADW23_09975.
- 3-Oxopropanoate => Acetyl-CoA. 3-Oxopropanoate + CoA + NAD+ <=> Acetyl-CoA + CO2 + NADH + H+ (R00705, EC 1.2.1.18, 1.2.1.27). Catalysed by malonate-semialdehyde dehydrogenase (acetylating) / methylmalonate-semialdehyde dehydrogenase: AADW23_15230.
- 3-Oxopropanoate => Acetyl-CoA. 3-Oxopropanoate + CoA + NADP+ <=> Acetyl-CoA + CO2 + NADPH + H+ (R00706, EC 1.2.1.18). Catalysed by malonate-semialdehyde dehydrogenase (acetylating) / methylmalonate-semialdehyde dehydrogenase: AADW23_15230.
- (Z)-But-2-ene-1,2,3-tricarboxylate <=> (2S,3R)-3-Hydroxybutane-1,2,3-tricarboxylate. (2S,3R)-3-Hydroxybutane-1,2,3-tricarboxylate <=> (Z)-But-2-ene-1,2,3-tricarboxylate + H2O (R04425, EC 4.2.1.99). Catalysed by aconitate hydratase A / 2-methylisocitrate dehydratase: acnA (AADW23_15380).
- (2S,3R)-3-Hydroxybutane-1,2,3-tricarboxylate <=> Succinate. (2S,3R)-3-Hydroxybutane-1,2,3-tricarboxylate <=> Pyruvate + Succinate (R00409, EC 4.1.3.30). Catalysed by methylisocitrate lyase: AADW23_16565.
- Propanoyl-CoA <=> Propionyladenylate. Propionyladenylate + CoA <=> AMP + Propanoyl-CoA (R00926, EC 6.2.1.1, 6.2.1.17). Catalysed by acetyl-CoA synthetase: acs (AADW23_07315), AADW23_17380; propionyl-CoA synthetase: AADW23_13355.
- Propionyladenylate <=> Propanoate. ATP + Propanoate <=> Diphosphate + Propionyladenylate (R01354, EC 6.2.1.1, 6.2.1.17). Catalysed by acetyl-CoA synthetase: acs, AADW23_17380; propionyl-CoA synthetase: AADW23_13355.
- Propanoyl phosphate <=> Propanoyl-CoA. Propanoyl-CoA + Orthophosphate <=> Propanoyl phosphate + CoA (R00921, EC 2.3.1.8). Catalysed by phosphate acetyltransferase: pta (AADW23_16300).
- Enzyme N6-(dihydrolipoyl)lysine => Enzyme N6-(lipoyl)lysine. Enzyme N6-(dihydrolipoyl)lysine + NAD+ <=> Enzyme N6-(lipoyl)lysine + NADH + H+ (R07618, EC 1.8.1.4). Catalysed by dihydrolipoyl dehydrogenase: lpdA (AADW23_01210), lpdA (AADW23_13070), lpdA (AADW23_14390).
- Propanoate <=> Propanoyl-CoA. Acetyl-CoA + Propanoate <=> Acetate + Propanoyl-CoA (R00928, EC 2.8.3.1). Catalysed by propionate CoA-transferase: AADW23_02155.
- Propenoyl-CoA => Propanoyl-CoA. Propanoyl-CoA + NADP+ <=> Propenoyl-CoA + NADPH + H+ (R00919, EC 1.3.1.-). Catalysed by acrylyl-CoA reductase (NADPH): acuI (AADW23_13675).
- 3-Oxopropanoate <=> beta-Alanine. L-Alanine + 3-Oxopropanoate <=> Pyruvate + beta-Alanine (R00907, EC 2.6.1.18). Catalysed by beta-alanine--pyruvate transaminase: AADW23_15650, AADW23_16305.
- Acetyl-CoA => Malonyl-CoA. ATP + Acetyl-CoA + HCO3- <=> ADP + Orthophosphate + Malonyl-CoA (R00742, EC 6.4.1.2). Catalysed by acetyl-CoA carboxylase, biotin carboxylase subunit: accC (AADW23_15680); acetyl-CoA carboxylase carboxyl transferase subunit alpha: AADW23_05045; acetyl-CoA carboxylase carboxyl transferase subunit beta: accD (AADW23_03210); acetyl-CoA carboxylase biotin carboxyl carrier protein: accB (AADW23_15675).
- (S)-Methylmalonate semialdehyde => Propanoyl-CoA. (S)-Methylmalonate semialdehyde + CoA + NAD+ <=> Propanoyl-CoA + CO2 + NADH + H+ (R00935, EC 1.2.1.27). Catalysed by malonate-semialdehyde dehydrogenase (acetylating) / methylmalonate-semialdehyde dehydrogenase: AADW23_15230.
- Succinate <=> Succinyl-CoA. ATP + Succinate + CoA <=> ADP + Orthophosphate + Succinyl-CoA (R00405, EC 6.2.1.5). Catalysed by succinyl-CoA synthetase alpha subunit: sucD (AADW23_01245); succinyl-CoA synthetase beta subunit: sucC (AADW23_01260).
- Glycerone phosphate => Methylglyoxal. Glycerone phosphate <=> Methylglyoxal + Orthophosphate (R01016, EC 4.2.3.3). Catalysed by methylglyoxal synthase: AADW23_12330.
- (S)-Lactate <=> Lactoyl-CoA. Lactoyl-CoA + Propanoate <=> (S)-Lactate + Propanoyl-CoA (R01449, EC 2.8.3.1). Catalysed by propionate CoA-transferase: AADW23_02155.

## Modules complete in this genome
- Propanoyl-CoA metabolism, propanoyl-CoA => succinyl-CoA (M00741)
